Noa1
Organism: Rattus norvegicus (translated from human by orthology)
Identifier: A0A0G2K602

Regulation collected from pathway and interaction resources:
1. Foxp3 regulates transcription of Noa1 [HTRIdb; PMID 20554955]
2. Binding partners, no direction known: A6IS03 [HPRD, SPIKE; PMID 16169070, 17145710]; A6K8U2 [HPRD, SPIKE; PMID 16169070, 17145710]; Abcb8 [HPRD, SPIKE; PMID 16169070, 17145710]; Abcf3 [HPRD, SPIKE; PMID 16169070]; Aifm1 [HPRD, SPIKE; PMID 16169070, 17145710]; Arf1 [HPRD, SPIKE; PMID 16169070, 17145710]; H1-0 [HPRD, SPIKE; PMID 16169070, 17145710]; Hspa8 [HPRD, SPIKE; PMID 16169070, 17145710]; Mpp3 [HPRD, SPIKE; PMID 16169070, 17145710]; Nfu1 [HPRD, SPIKE; PMID 16169070, 17145710]